Linear furanocoumarin biosynthesis

Organism: Pisum sativum
Source: Plant Reactome R-PSA-1119353; GO: coumarin biosynthetic process (GO:0009805)

Inferred computationally, by protein orthology, from the curated rice pathway; names of forms and residue numbers follow that pathway's proteins.

Parent pathway: Secondary metabolism

Steps:

1. umbelliferone+dimethylallyl-PP->demethylsuberosin+diphosphate
Equation: umbelliferone + DMAPP => demethylsuberosin + PPi
Location: cytosol
Enzyme or catalyst: Prenyltransferase, prenyltransferase activity (EC 2.5.1)
Where:
  DMAPP = prenyl diphosphate
  Prenyltransferase = any of Homologues of TRAF-type zinc finger family protein (LOC_OS12G08070.1), Psat6g110040, Psat7g100320
  Homologues of TRAF-type zinc finger family protein (LOC_OS12G08070.1) = any of Psat1g222880, Psat6g110040

Participating genes (3): Psat1g222880, Psat6g110040, Psat7g100320